One subsystem of EMBL GEMs Microscilla marina ATCC 23134, a genome-scale metabolic model of Microscilla marina ATCC 23134: 55 reactions and 4 genes.
The model file names no subsystems; reactions are grouped by the subsystem or pathway that their identifiers have in BiGG, VMH, KEGG or MetaCyc, so a group may be only a fragment of its pathway.

reaction | equation | compartment | EC | gene rule | PMID
4-hydroxy-benzyl alcohol transport via diffusion (extracellular to periplasm) | 4-Hydroxy-benzyl alcohol [extracellular space] <=> 4-Hydroxy-benzyl alcohol [periplasm] | several | - | WP_002695953.1 or WP_002704222.1 | -
Acetate transport via diffusion (extracellular to periplasm) | Acetate [extracellular space] <=> Acetate [periplasm] | several | - | WP_002695953.1 or WP_002704222.1 | -
D-alanyl-D-alanine (DalaDala) transport via diffusion (extracellular to periplasm) | D-Alanyl-D-alanine [extracellular space] <=> D-Alanyl-D-alanine [periplasm] | several | - | - | -
GlcNAc-anhMurNAc transport via diffusion (extracellular to periplasm) | N-Acetyl-D-glucosamine(anhydrous)N-Acetylmuramic acid [extracellular space] <=> N-Acetyl-D-glucosamine(anhydrous)N-Acetylmuramic acid [periplasm] | several | - | - | -
L-asparagine transport via diffusion (extracellular to periplasm) | L-Asparagine [extracellular space] <=> L-Asparagine [periplasm] | several | - | - | -
Butanesulfonate transport via diffusion (extracellular to periplasm) | Butanesulfonate [extracellular space] <=> Butanesulfonate [periplasm] | several | - | WP_002695953.1 or WP_002704222.1 | -
Butyrate transport via diffusion (extracellular to periplasm) | Butyrate (n-C4:0) [extracellular space] <=> Butyrate (n-C4:0) [periplasm] | several | - | WP_002695953.1 or WP_002704222.1 | -
Calcium (Ca+2) transport via diffusion (extracellular to periplasm) | Calcium [extracellular space] <=> Calcium [periplasm] | several | 3.6.3.8 | WP_002695953.1 or WP_002704222.1 | -
Cadmium (Cd+2) transport via diffusion (extracellular to periplasm) | Cadmium [extracellular space] <=> Cadmium [periplasm] | several | - | WP_002695953.1 or WP_002704222.1 | -
L-Cysteinylglycine transport via diffusion (extracellular to periplasm) | Cys-Gly [extracellular space] <=> Cys-Gly [periplasm] | several | - | - | -
Chloride (Cl-1) transport via diffusion (extracellular to periplasm) | Chloride [extracellular space] <=> Chloride [periplasm] | several | - | WP_002695953.1 or WP_002704222.1 | -
CO2 transport via diffusion (extracellular to periplasm) | CO2 [extracellular space] <=> CO2 [periplasm] | several | - | WP_002695953.1 or WP_002704222.1 | -
Cobalt (Co+2) transport via diffusion (extracellular to periplasm) | Co2+ [extracellular space] <=> Co2+ [periplasm] | several | - | WP_002695953.1 or WP_002704222.1 | -
Copper (Cu+2) transport via diffusion (extracellular to periplasm) | Cu2+ [extracellular space] <=> Cu2+ [periplasm] | several | - | WP_002695953.1 or WP_002704222.1 | -
L-cysteine transport via diffusion (extracellular to periplasm) | L-Cysteine [extracellular space] <=> L-Cysteine [periplasm] | several | - | - | -
D-Alanine transport via diffusion (extracellular to periplasm) | D-Alanine [extracellular space] <=> D-Alanine [periplasm] | several | - | - | -
Decanoate transport via diffusion (extracellular to periplasm) | Decanoate (n-C10:0) [extracellular space] <=> Decanoate (n-C10:0) [periplasm] | several | - | - | -
Ethanol transport via diffusion (extracellular to periplasm) | Ethanol [extracellular space] <=> Ethanol [periplasm] | several | - | WP_002695953.1 or WP_002704222.1 | -
Iron (II) transport via diffusion (extracellular to periplasm) | Fe2+ [extracellular space] <=> Fe2+ [periplasm] | several | - | WP_002695953.1 or WP_002704222.1 | -
Formate transport via diffusion (extracellular to periplasm) | Formate [extracellular space] <=> Formate [periplasm] | several | - | WP_002695953.1 or WP_002704222.1 | -
Glycero-3-phosphoethanolamine transport via diffusion (extracellular to periplasm) | Sn-Glycero-3-phosphoethanolamine [extracellular space] <=> Sn-Glycero-3-phosphoethanolamine [periplasm] | several | - | - | -
D-glucuronat transport via diffusion (extracellular to periplasm) | D-Glucuronate [extracellular space] <=> D-Glucuronate [periplasm] | several | - | WP_002695953.1 or WP_002704222.1 | -
L-glutamine transport via diffusion (extracellular to periplasm) | L-Glutamine [extracellular space] <=> L-Glutamine [periplasm] | several | - | - | -
Glycerol transport via diffusion (extracellular to periplasm) | Glycerol [extracellular space] <=> Glycerol [periplasm] | several | - | WP_002695953.1 or WP_002704222.1 | -
H2O transport via diffusion (extracellular to periplasm) | H2O [extracellular space] <=> H2O [periplasm] | several | - | WP_002695953.1 or WP_002697404.1 or WP_002704222.1 or WP_004155444.1 (can also be spontaneous) | -
H2s transport via diffusion (extracellular to periplasm) | Hydrogen sulfide [extracellular space] <=> Hydrogen sulfide [periplasm] | several | - | - | -
Hydrogen transport via diffusion (extracellular to periplasm) | H2 [extracellular space] <=> H2 [periplasm] | several | - | WP_002695953.1 or WP_002704222.1 | -
Proton transport via diffusion (extracellular to periplasm) | H+ [extracellular space] <=> H+ [periplasm] | several | - | WP_002695953.1 or WP_002704222.1 | -
Hypoxanthine transport via diffusion (extracellular to periplasm) | Hypoxanthine [extracellular space] <=> Hypoxanthine [periplasm] | several | - | WP_002695953.1 or WP_002704222.1 | -
L-isoleucine transport via diffusion (extracellular to periplasm) | L-Isoleucine [extracellular space] <=> L-Isoleucine [periplasm] | several | - | WP_002695953.1 or WP_002704222.1 | -
Inositol transport via diffusion (extracellular to periplasm) | Myo-Inositol [extracellular space] <=> Myo-Inositol [periplasm] | several | - | - | -
Potassium transport via diffusion (extracellular to periplasm) | Potassium [extracellular space] <=> Potassium [periplasm] | several | - | WP_002695953.1 or WP_002704222.1 | -
L-alanyl-D-glutamate transport via diffusion (extracellular to periplasm) | L-alanine-D-glutamate [extracellular space] <=> L-alanine-D-glutamate [periplasm] | several | - | - | -
L-leucine transport via diffusion (extracellular to periplasm) | L-Leucine [extracellular space] <=> L-Leucine [periplasm] | several | - | WP_002695953.1 or WP_002704222.1 | -
L-lysine transport via diffusion (extracellular to periplasm) | L-Lysine [extracellular space] <=> L-Lysine [periplasm] | several | - | WP_002695953.1 or WP_002704222.1 | -
Methanol transport via diffusion (extracellular to periplasm) | Methanol [extracellular space] <=> Methanol [periplasm] | several | - | WP_002695953.1 or WP_002704222.1 | -
Magnesium (Mg+2) transport via diffusion (extracellular to periplasm) | Magnesium [extracellular space] <=> Magnesium [periplasm] | several | - | WP_002695953.1 or WP_002704222.1 | -
Manganese (Mn+2) transport via diffusion (extracellular to periplasm) | Mn2+ [extracellular space] <=> Mn2+ [periplasm] | several | - | WP_002695953.1 or WP_002704222.1 | -
Sodium transport via diffusion (extracellular to periplasm) | Sodium [extracellular space] <=> Sodium [periplasm] | several | - | WP_002695953.1 or WP_002704222.1 | -
Ammonia transport via diffusion (extracellular to periplasm) | Ammonium [extracellular space] <=> Ammonium [periplasm] | several | - | WP_002695953.1 or WP_002704222.1 (can also be spontaneous) | -
Nickel transport via diffusion (extracellular to periplasm) | Nickel [extracellular space] <=> Nickel [periplasm] | several | - | WP_002695953.1 or WP_002704222.1 | -
Nitrite transport via diffusion (extracellular to periplasm) | Nitrite [extracellular space] <=> Nitrite [periplasm] | several | - | WP_002695953.1 or WP_002704222.1 | -
Nitrate transport via diffusion (extracellular to periplasm) | Nitrate [extracellular space] <=> Nitrate [periplasm] | several | - | WP_002695953.1 or WP_002704222.1 | -
Octanoate transport via diffusion (extracellular to periplasm) | Octanoate (n-C8:0) [extracellular space] <=> Octanoate (n-C8:0) [periplasm] | several | - | - | -
Phenethylacetaldehyde transport via diffusion (extracellular to periplasm) | Phenylacetaldehyde [extracellular space] <=> Phenylacetaldehyde [periplasm] | several | - | - | -
Phosphate transport via diffusion (extracellular to periplasm) | Phosphate [extracellular space] <=> Phosphate [periplasm] | several | - | WP_002695953.1 or WP_002704222.1 | -
Propionate transport via diffusion | Propionate (n-C3:0) [extracellular space] <=> Propionate (n-C3:0) [periplasm] | several | - | WP_002695953.1 or WP_002704222.1 | -
Putrescine transport via diffusion (extracellular to periplasm) | Putrescine [extracellular space] <=> Putrescine [periplasm] | several | - | - | -
Pyruvate transport via diffusion (extracellular to periplasm) | Pyruvate [extracellular space] <=> Pyruvate [periplasm] | several | - | WP_002695953.1 or WP_002704222.1 | -
Salmochelin SX via diffusion extracellular to periplasm | Salmochelin-SX [extracellular space] <=> Salmochelin-SX [periplasm] | several | - | - | -
Sulfite transport via diffusion (extracellular to periplasm) | Sulfite [extracellular space] <=> Sulfite [periplasm] | several | - | WP_002695953.1 or WP_002704222.1 | -
Sulfate transport via diffusion (extracellular to periplasm) | Sulfate [extracellular space] <=> Sulfate [periplasm] | several | - | WP_002695953.1 or WP_002704222.1 | -
Taurine transport via diffusion (extracellular to periplasm) | Taurine [extracellular space] <=> Taurine [periplasm] | several | - | WP_002695953.1 or WP_002704222.1 | -
Thiosulfate transport via diffusion (extracellular to periplasm) | Thiosulfate [extracellular space] <=> Thiosulfate [periplasm] | several | - | WP_002695953.1 or WP_002704222.1 | -
Zinc (Zn+2) transport via diffusion (extracellular to periplasm) | Zinc [extracellular space] <=> Zinc [periplasm] | several | - | WP_002695953.1 or WP_002704222.1 | -

Subsystem: Transport, Outer Membrane Porin